Ligand: TNC
Organism: Bos taurus

Receptors in cell-cell communication lists:
- CNTN1 (Contactin-1): listed by ConnectomeDB2025; inferred from the human pair; PMID 10103110
- CNTN2: listed by ConnectomeDB2025; inferred from the human pair; PMID 8663515
- EGFR: listed by ConnectomeDB2025; inferred from the human pair; PMID 11470832
- FN1 (Fibronectin): listed by ConnectomeDB2025; inferred from the human pair; PMID 11731446
- ITGA2 (Integrin alpha-2 (Fragment)): listed by ConnectomeDB2025; inferred from the human pair; PMID 9219848
- ITGA7: listed by ConnectomeDB2025; inferred from the human pair; PMID 14715956
- ITGA8: listed by ConnectomeDB2025; inferred from the human pair; PMID 7559467
- ITGA9: listed by ConnectomeDB2025; inferred from the human pair; PMID 29259017
- ITGAV (Integrin alpha-V): listed by ConnectomeDB2025; inferred from the human pair; PMID 7693733, 9219848, 9314546
- ITGB1 (Integrin beta-1): listed by ConnectomeDB2025; inferred from the human pair; PMID 14715956, 29259017, 7693733, 9219848
- ITGB3: listed by ConnectomeDB2025; inferred from the human pair; PMID 10747940, 7693733, 9314546
- ITGB6 (Integrin beta-6): listed by ConnectomeDB2025; inferred from the human pair; PMID 23958855
- PTPRB: listed by ConnectomeDB2025; inferred from the human pair; PMID 11313993
- PTPRZ1: listed by ConnectomeDB2025; inferred from the human pair; PMID 20689858, 37356715
- TLR4 (Toll-like receptor 4): listed by ConnectomeDB2025; inferred from the human pair; PMID 29150600